Organism: Setaria italica
Source: MapMan bin assignment (PLAZA 5.0)

Genes assigned to this bin (1):
- Seita.3G027700

MapMan bin: RNA processing > pre-mRNA splicing > U12-type-intron-specific minor spliceosome > U11/U12 small nuclear ribonucleoprotein particle (snRNP) > protein factor (U11/U12-25K)
Identifier: 16.2.4.2.2
Parent bin: RNA processing > pre-mRNA splicing > U12-type-intron-specific minor spliceosome > U11/U12 small nuclear ribonucleoprotein particle (snRNP)
